AGORA2 Turicibacter sp HGF1: Peptide metabolism
Organism: Turicibacter sp HGF1
18 reactions and 5 genes.

1. Hydrolysis of L-alanyl-L-aspartate (ALAASP1c), EC 3.4.11.23
   L-alanyl-L-aspartate + H2O <=> L-alanine + L-aspartate  (cytosol)
   Genes: (HMPREF9402_RS09630 or HMPREF9402_RS07540) or (HMPREF9402_RS02150 or HMPREF9402_RS12710) or HMPREF9402_RS13480

2. Hydrolysis of L-alanyl-L-glutamine (ALAGLN1c), EC 3.4.11.23
   L-alanyl-L-glutamine + H2O <=> L-alanine + L-glutamine  (cytosol)
   Genes: (HMPREF9402_RS07540 or HMPREF9402_RS09630) or (HMPREF9402_RS02150 or HMPREF9402_RS12710) or HMPREF9402_RS13480

3. Hydrolysis of L-alanyl-L-glutamate (ALAGLU1c), EC 3.4.11.23
   L-alanyl-L-glutamate + H2O <=> L-alanine + L-glutamate  (cytosol)
   Genes: (HMPREF9402_RS09630 or HMPREF9402_RS07540) or (HMPREF9402_RS02150 or HMPREF9402_RS12710) or HMPREF9402_RS13480

4. Hydrolysis of L-alanylglycine (ALAGLY1c), EC 3.4.11.23
   L-alanylglycine + H2O <=> L-alanine + Glycine  (cytosol)
   Genes: (HMPREF9402_RS07540 or HMPREF9402_RS09630) or (HMPREF9402_RS02150 or HMPREF9402_RS12710) or HMPREF9402_RS13480

5. Hydrolysis of L-alanyl-L-histidine (ALAHIS1c), EC 3.4.11.23
   L-alanyl-L-histidine + H2O <=> L-alanine + L-histidine  (cytosol)
   Genes: (HMPREF9402_RS07540 or HMPREF9402_RS09630) or (HMPREF9402_RS02150 or HMPREF9402_RS12710) or HMPREF9402_RS13480

6. Hydrolysis of L-alanyl-L-leucine (ALALEU1c), EC 3.4.11.23
   L-alanyl-L-leucine + H2O <=> L-alanine + L-leucine  (cytosol)
   Genes: (HMPREF9402_RS07540 or HMPREF9402_RS09630) or (HMPREF9402_RS12710 or HMPREF9402_RS02150) or HMPREF9402_RS13480

7. Hydrolysis of L-alanyl-L-threonine (ALATHR1c), EC 3.4.11.23
   L-alanyl-L-threonine + H2O <=> L-alanine + L-threonine  (cytosol)
   Genes: (HMPREF9402_RS09630 or HMPREF9402_RS07540) or (HMPREF9402_RS02150 or HMPREF9402_RS12710) or HMPREF9402_RS13480

8. Hydrolysis of L-methionyl-L-alanine (METALA1c), EC 3.4.11.23
   H2O + L-methionyl-L-alanine <=> L-alanine + L-methionine  (cytosol)
   Genes: (HMPREF9402_RS09630 or HMPREF9402_RS07540) or (HMPREF9402_RS12710 or HMPREF9402_RS02150) or HMPREF9402_RS13480

9. Hydrolysis of Glycyl-L-methionine (GLYMET1c), EC 3.4.11.23
   Glycyl-L-methionine + H2O <=> Glycine + L-methionine  (cytosol)
   Genes: (HMPREF9402_RS09630 or HMPREF9402_RS07540) or (HMPREF9402_RS12710 or HMPREF9402_RS02150) or HMPREF9402_RS13480

10. Hydrolysis of Glycyl-L-asparagine (GLYASN1c), EC 3.4.11.23
   Glycyl-L-asparagine + H2O <=> L-asparagine + Glycine  (cytosol)
   Genes: (HMPREF9402_RS09630 or HMPREF9402_RS07540) or (HMPREF9402_RS02150 or HMPREF9402_RS12710) or HMPREF9402_RS13480

11. Hydrolysis of Glycyl-L-aspartate (GLYASP1c), EC 3.4.11.23
   Glycyl-L-aspartate + H2O <=> L-aspartate + Glycine  (cytosol)
   Genes: (HMPREF9402_RS07540 or HMPREF9402_RS09630) or (HMPREF9402_RS02150 or HMPREF9402_RS12710) or HMPREF9402_RS13480

12. Hydrolysis of Glycyl-L-glutamine (GLYGLN1c), EC 3.4.11.23
   Glycyl-L-glutamine + H2O <=> L-glutamine + Glycine  (cytosol)
   Genes: (HMPREF9402_RS09630 or HMPREF9402_RS07540) or (HMPREF9402_RS02150 or HMPREF9402_RS12710) or HMPREF9402_RS13480

13. Hydrolysis of Glycyl-L-glutamate (GLYGLU1c), EC 3.4.11.23
   Glycyl-L-glutamate + H2O <=> L-glutamate + Glycine  (cytosol)
   Genes: (HMPREF9402_RS09630 or HMPREF9402_RS07540) or (HMPREF9402_RS02150 or HMPREF9402_RS12710) or HMPREF9402_RS13480

14. Hydrolysis of Glycylleucine (GLYLEUHYDROc), EC 3.4.11.2
   Glycylleucine + H2O <=> Glycine + L-leucine  (cytosol)
   Genes: (HMPREF9402_RS07540 or HMPREF9402_RS09630) or (HMPREF9402_RS02150 or HMPREF9402_RS12710) or HMPREF9402_RS13480

15. Hydrolysis of Glycylphenylalanine (GLYPHEHYc), EC 3.4.11.2
   Glycylphenylalanine + H2O <=> Glycine + L-phenylalanine  (cytosol)
   Genes: (HMPREF9402_RS09630 or HMPREF9402_RS07540) or (HMPREF9402_RS12710 or HMPREF9402_RS02150) or HMPREF9402_RS13480

16. Hydrolysis of Prolylglycine (GLYPROPRO1c), EC 3.4.13.18
   Glycylproline + H2O <=> Glycine + L-proline  (cytosol)
   Genes: (HMPREF9402_RS09630 or HMPREF9402_RS07540) or (HMPREF9402_RS02150 or HMPREF9402_RS12710) or HMPREF9402_RS13480

17. Hydrolysis of Glycyl-L-tyrosine (GLYTYR1c), EC 3.4.11.23
   Glycyl-L-tyrosine + H2O <=> Glycine + L-tyrosine  (cytosol)
   Genes: (HMPREF9402_RS07540 or HMPREF9402_RS09630) or (HMPREF9402_RS12710 or HMPREF9402_RS02150) or HMPREF9402_RS13480

18. Gly-Cys aminopeptidase (AMPTASEGC)
   Gly-Cys + H2O => L-cysteine + Glycine  (cytosol)
   Genes: (HMPREF9402_RS09630 or HMPREF9402_RS07540) or (HMPREF9402_RS02150 or HMPREF9402_RS12710) or HMPREF9402_RS13480

Genes: HMPREF9402_RS09630, HMPREF9402_RS07540, HMPREF9402_RS02150, HMPREF9402_RS12710, HMPREF9402_RS13480